Sphingolipid metabolism in Actinotignum sanguinis
Subsystem of 1445614.3 (emmamglass/ProbioticsAndWomensHealth), a genome-scale metabolic model of Actinotignum sanguinis. It holds 3 reactions and 7 genes.
The model file names no subsystems; reactions are grouped by the subsystem or pathway that their identifiers have in BiGG, VMH, KEGG or MetaCyc, so a group may be only a fragment of its pathway.
The model names genes by KEGG entries, such as arca:HC352_02695. These are probably homologs, not this organism's own genes.

reaction | equation | compartment | EC | gene rule | PMID
rxn33707_c: Digalactosylceramide galactohydrolase | Digalactosylceramide + H2O <-> beta D-Galactose + Cerebroside | cytosol | 3.2.1.22 | arca:HC352_02695 or gma:AciX8_2697 | -
rxn15443_c: Acylneuraminyl hydrolase | 5-acetamido-3,5-dideoxy-D-glycero-beta-D-galacto-non-2-ulopyranosonate + Cerebroside <-> GM4 + H2O | cytosol | 3.2.1.18 | bbf:BBB_1792 or cmv:CMUST_11800 or bvo:Pan97_06090 or tbw:NCTC13354_01448 | -
rxn06798_c: Sulfatide sulfohydrolase | Sulfatide + H2O <-> Sulfate + H+ + Cerebroside | cytosol | 3.1.6.1, 3.1.6.8 | vir:X953_15095 | -